DTDP-L-rhamnose biosynthesis in Iningainema tapete BLCC-T55

Class: Carbohydrate biosynthesis. Proteins placed by automatic annotation (unreviewed entries).

Member: dTDP-4-dehydrorhamnose 3,5-epimerase (EC 5.1.3.13). Genes: rfbC (ICL16_03695, A0A8J6XF26), rfbC (ICL16_02815, A0A8J6XI12), rfbC (ICL16_20850, A0A8J7C6K5)
  dTDP-4-dehydro-6-deoxy-alpha-D-glucose = dTDP-4-dehydro-beta-L-rhamnose [RHEA:16969]
Other members. Genes: rfbD (ICL16_02805, A0A8J6XG69), ICL16_41970 (A0A8J7BZU2)
